Myo-inositol biosynthesis in Candida tropicalis MYA-3404

Class: Polyol metabolism. Proteins placed by automatic annotation (unreviewed entries).

Sub-pathway: myo-inositol from D-glucose 6-phosphate
Step 1 of 2: inositol-3-phosphate synthase (EC 5.5.1.4). Genes: CTRG_05828 (C5MID5)
  D-glucose 6-phosphate = 1D-myo-inositol 3-phosphate [RHEA:10716]
